Viral life cycle - HIV-1 - Spirillospora sp. NBC_01491
KEGG pathway spiq03250
Organism: Spirillospora sp. NBC_01491 (Prokaryotes > Bacteria > Actinomycetota > Spirillospora)
Genes are placed on KEGG's reference pathway by orthology. The organism may not use every step.
Class: Genetic Information Processing > Information processing in viruses

Genes
* OHA34_23560: peptidylprolyl isomerase [K03767; EC 5.2.1.8]
